Pathway: Arginine biosynthesis - Halorubrum lacusprofundi
KEGG pathway hla00220
Organism: Halorubrum lacusprofundi (Prokaryotes > Archaea > Methanobacteriota > Halorubrum)
Derived from the reference map by orthology, which does not show that the pathway is active here.
Class: Metabolism > Amino acid metabolism

[Ornithine biosynthesis, mediated by LysW, glutamate => ornithine (module M00763, complete in this genome)]
(1) L-Glutamate => LysW-L-glutamate. L-Glutamate + alpha-Aminoadipate carrier protein LysW + ATP <=> LysW-L-glutamate + ADP + Orthophosphate (R10929, EC 6.3.2.60). Catalysed by glutamate---[amino group carrier protein] ligase: Hlac_2616.
(2) LysW-L-glutamate => LysW-L-glutamyl 5-phosphate. LysW-L-glutamate + ATP <=> LysW-L-glutamyl 5-phosphate + ADP (R10930, EC 2.7.2.19). Catalysed by [amino group carrier protein]-L-2-aminoadipate/L-glutamate 6-kinase: Hlac_2614.
(3) LysW-L-glutamyl 5-phosphate => LysW-L-glutamate 5-semialdehyde. LysW-L-glutamyl 5-phosphate + NADPH + H+ <=> LysW-L-glutamate 5-semialdehyde + NADP+ + Orthophosphate (R10931, EC 1.2.1.106). Catalysed by [amino group carrier protein]-6-phospho-L-2-aminoadipate/5-phospho-L-glutamate reductase: Hlac_2615.
(4) LysW-L-glutamate 5-semialdehyde => LysW-L-ornithine. LysW-L-glutamate 5-semialdehyde + L-Glutamate <=> LysW-L-ornithine + 2-Oxoglutarate (R10932, EC 2.6.1.-). Catalysed by [amino-group carrier protein]-gamma-(L-lysyl/L-ornithyl)-L-glutamate aminotransferase: Hlac_2613.
(5) LysW-L-ornithine => L-Ornithine. LysW-L-ornithine + H2O <=> L-Ornithine + alpha-Aminoadipate carrier protein LysW (R10933, EC 3.5.1.132). Catalysed by [amino group carrier protein]-lysine/ornithine hydrolase: Hlac_2612.

[Arginine biosynthesis, ornithine => arginine (module M00844, complete in this genome)]
(1) Carbamoyl phosphate + L-Ornithine => L-Citrulline. Carbamoyl phosphate + L-Ornithine <=> Orthophosphate + L-Citrulline (R01398, EC 2.1.3.3). Catalysed by ornithine carbamoyltransferase: Hlac_2611.
(2) L-Citrulline + L-Aspartate => N-(L-Arginino)succinate. ATP + L-Citrulline + L-Aspartate <=> AMP + Diphosphate + N-(L-Arginino)succinate (R01954, EC 6.3.4.5). Catalysed by argininosuccinate synthase: Hlac_2619.
(3) N-(L-Arginino)succinate => L-Arginine + Fumarate. N-(L-Arginino)succinate <=> Fumarate + L-Arginine (R01086, EC 4.3.2.1). Catalysed by argininosuccinate lyase: Hlac_2618.

[Ornithine-ammonia cycle (module M00978, partly present)]
(1) Ammonia => L-Glutamine. ATP + L-Glutamate + Ammonia <=> ADP + Orthophosphate + L-Glutamine (R00253, EC 6.3.1.2). Catalysed by glutamine synthetase: Hlac_2374.
(2) L-Glutamine => Carbamoyl phosphate. 2 ATP + L-Glutamine + HCO3- + H2O <=> 2 ADP + Orthophosphate + L-Glutamate + Carbamoyl phosphate (R00575, EC 6.3.5.5). Catalysed by carbamoyl-phosphate synthase large subunit: Hlac_1720; carbamoyl-phosphate synthase small subunit: Hlac_2325.
(3) Carbamoyl phosphate => L-Citrulline. Reaction R01398 (Hlac_2611), as in step 1 of module M00844.
(4) L-Citrulline => N-(L-Arginino)succinate. Reaction R01954 (Hlac_2619), as in step 2 of module M00844.
(5) N-(L-Arginino)succinate => L-Arginine. Reaction R01086 (Hlac_2618), as in step 3 of module M00844.
(6) L-Arginine => CO2 + Ammonia. Reaction R13308. No gene is listed for this step.

[Further reactions]
- L-Glutamate => N-Acetyl-L-glutamate. Acetyl-CoA + L-Glutamate <=> CoA + N-Acetyl-L-glutamate (R00259, EC 2.3.1.1). Catalysed by amino-acid N-acetyltransferase: Hlac_1412.
- N-Acetyl-L-citrulline => L-Citrulline. N-Acetyl-L-citrulline + H2O <=> Acetate + L-Citrulline (R09107, EC 3.5.1.16). Catalysed by acetylornithine deacetylase: Hlac_0829, Hlac_2920, Hlac_2664.
- N-Acetylornithine => L-Ornithine. N-Acetylornithine + H2O <=> Acetate + L-Ornithine (R00669, EC 3.5.1.16). Catalysed by acetylornithine deacetylase: Hlac_0829, Hlac_2920, Hlac_2664.
- L-Arginine => L-Ornithine + Urea. L-Arginine + H2O <=> L-Ornithine + Urea (R00551, EC 3.5.3.1). Catalysed by arginase: Hlac_0934.
- L-Glutamate <=> Ammonia. L-Glutamate + NAD+ + H2O <=> 2-Oxoglutarate + Ammonia + NADH + H+ (R00243, EC 1.4.1.3). Catalysed by glutamate dehydrogenase (NAD(P)+): Hlac_0802, Hlac_1201.
- L-Glutamate <=> Ammonia. L-Glutamate + NADP+ + H2O <=> 2-Oxoglutarate + Ammonia + NADPH + H+ (R00248, EC 1.4.1.3). Catalysed by glutamate dehydrogenase (NAD(P)+): Hlac_0802, Hlac_1201.
- L-Glutamine => Ammonia. L-Glutamine + H2O <=> L-Glutamate + Ammonia (R00256, EC 3.5.1.2, 6.3.5.5). Catalysed by carbamoyl-phosphate synthase large subunit: Hlac_1720; carbamoyl-phosphate synthase small subunit: Hlac_2325; phosphoribosylformylglycinamidine synthase subunit PurQ / glutaminase: Hlac_1249.
- 2-Oxoglutarate => L-Glutamate. L-Aspartate + 2-Oxoglutarate <=> Oxaloacetate + L-Glutamate (R00355, EC 2.6.1.1). Catalysed by aspartate aminotransferase: Hlac_1393, Hlac_0832, Hlac_0930.

[Other genes on the map]
- Hlac_2617: lysine biosynthesis protein LysW [K05826]

[Modules complete in this genome]
- Ornithine biosynthesis, mediated by LysW, glutamate => ornithine (M00763)
- Arginine biosynthesis, ornithine => arginine (M00844)
